FoF1-type ATP synthase in Muribaculum intestinale YL27

Genome GCF_001688845.2 (Bacteroidota); 8 of 12 orthologous groups present.

- AtpA, FoF1-type ATP synthase, alpha subunit (COG0056; EC 7.1.2.2): A4V02_RS11005 (WP_068961448.1, 525 aa)
- AtpD, FoF1-type ATP synthase, beta subunit (COG0055; EC 7.1.2.2): A4V02_RS11035 (WP_068961454.1, 500 aa)
- AtpG, FoF1-type ATP synthase, gamma subunit (COG0224; EC 7.1.2.2): A4V02_RS11000 (WP_068961447.1, 293 aa)
- AtpH, FoF1-type ATP synthase, delta subunit (COG0712; EC 7.1.2.2): A4V02_RS11010 (WP_068961449.1, 181 aa)
- AtpC, FoF1-type ATP synthase, epsilon subunit (COG0355; EC 7.1.2.2): A4V02_RS11030 (WP_068961453.1, 77 aa)
- AtpB, FoF1-type ATP synthase, membrane subunit a (COG0356; EC 7.1.2.2): A4V02_RS11025 (WP_068961452.1, 397 aa)
- AtpF, FoF1-type ATP synthase, membrane subunit b or b' (COG0711; EC 7.1.2.2): A4V02_RS11015 (WP_068961450.1, 165 aa)
- AtpE, FoF1-type ATP synthase, membrane subunit c/Archaeal/vacuolar-type H+-ATPase, subunit K (COG0636; EC 7.1.2.2): A4V02_RS11020 (WP_068961451.1, 84 aa)
Not found in this genome: AtpI (COG3312), AtpZ (COG5336), Atp1 (COG5756), AtpR (COG5757)
